# Starch and sucrose metabolism - Streptomyces roseirectus
KEGG pathway sroi00500
Organism: Streptomyces roseirectus (Prokaryotes > Bacteria > Actinomycetota > Streptomyces)
Derived from the reference map by orthology, which does not show that the pathway is active here.
Class: Metabolism > Carbohydrate metabolism

Trehalose biosynthesis, D-glucose-1P => trehalose (module M00565, partly present)
(1) D-Glucose 1-phosphate => ADP-glucose. ATP + D-Glucose 1-phosphate <=> Diphosphate + ADP-glucose (R00948, EC 2.7.7.27). Catalysed by glucose-1-phosphate adenylyltransferase: glgC (IAG44_35040).
(2) ADP-glucose => Amylose. Reaction R02421. No gene is listed for this step.
(3) Amylose <=> Starch (R02110, EC 2.4.1.18). Catalysed by 1,4-alpha-glucan branching enzyme: glgB (IAG44_11950).
(4) Starch => Maltodextrin. Starch + n H2O <=> (n+1) Maltodextrin (R11261, EC 3.2.1.68). Catalysed by isoamylase: glgX (IAG44_08665), glgX (IAG44_11845).
(5) Maltodextrin <=> 1-alpha-D-[(1->4)-alpha-D-Glucosyl](n-1)-alpha-D-glucopyranoside (R01824, EC 5.4.99.15). Catalysed by (1->4)-alpha-D-glucan 1-alpha-D-glucosylmutase: treY (IAG44_08670).
(6) 1-alpha-D-[(1->4)-alpha-D-Glucosyl](n-1)-alpha-D-glucopyranoside => alpha,alpha-Trehalose. 1-alpha-D-[(1->4)-alpha-D-Glucosyl](n-1)-alpha-D-glucopyranoside + H2O <=> alpha,alpha-Trehalose + Maltodextrin (R11256, EC 3.2.1.141). Catalysed by maltooligosyltrehalose trehalohydrolase: treZ (IAG44_08690).

Glycogen degradation, glycogen => glucose-6P (module M00855, partly present)
(1) Starch => D-Glucose 1-phosphate. Starch + Orthophosphate <=> Amylose + D-Glucose 1-phosphate (R02111, EC 2.4.1.1). Catalysed by glycogen phosphorylase: glgP (IAG44_11925); 4-alpha-glucanotransferase: malQ (IAG44_26885).
(2) D-Glucose 1-phosphate <=> D-Glucose 6-phosphate (R08639, EC 5.4.2.2). Catalysed by phosphoglucomutase: IAG44_02195.

Further reactions
* D-Glucose 1-phosphate => UDP-glucose. UTP + D-Glucose 1-phosphate <=> Diphosphate + UDP-glucose (R00289, EC 2.7.7.9). Catalysed by UTP--glucose-1-phosphate uridylyltransferase: galU (IAG44_23865), galU (IAG44_34010), IAG44_40125, IAG44_04335.
* D-Glucose 1-phosphate => CDP-glucose. CTP + D-Glucose 1-phosphate <=> Diphosphate + CDP-glucose (R00956, EC 2.7.7.33). Catalysed by glucose-1-phosphate cytidylyltransferase: IAG44_00780.
* D-Glucose => D-Glucose 6-phosphate. ATP + D-Glucose <=> ADP + D-Glucose 6-phosphate (R00299, EC 2.7.1.2). Catalysed by glucokinase: IAG44_22695, IAG44_29555, IAG44_05245, IAG44_07890.
* D-Glucose 6-phosphate <=> D-Fructose 6-phosphate (R00771, EC 5.3.1.9). Catalysed by glucose-6-phosphate isomerase: pgi (IAG44_06720).
* UDP-glucose + D-Glucose 6-phosphate => alpha,alpha'-Trehalose 6-phosphate. UDP-glucose + alpha-D-Glucose 6-phosphate <=> UDP + alpha,alpha'-Trehalose 6-phosphate (R02737, EC 2.4.1.15). Catalysed by trehalose 6-phosphate synthase: IAG44_22715.
* alpha,alpha'-Trehalose 6-phosphate => alpha,alpha-Trehalose. alpha,alpha'-Trehalose 6-phosphate + H2O <=> alpha,alpha-Trehalose + Orthophosphate (R02778, EC 3.1.3.12). Catalysed by trehalose 6-phosphate phosphatase: otsB (IAG44_22710).
* alpha,alpha-Trehalose => alpha,alpha'-Trehalose 6-phosphate. alpha,alpha-Trehalose + Protein N(pi)-phospho-L-histidine <=> alpha,alpha'-Trehalose 6-phosphate + Protein histidine (R02780, EC 2.7.1.201). Catalysed by sugar PTS system EIIA component: IAG44_33620.
* D-Glucose 1-phosphate + ADP-glucose => alpha-Maltose 1-phosphate. ADP-glucose + D-Glucose 1-phosphate <=> ADP + alpha-Maltose 1-phosphate (R11530, EC 2.4.1.342). Catalysed by alpha-maltose-1-phosphate synthase: glgA (IAG44_35035).
* alpha-Maltose 1-phosphate => Amylose. alpha-Maltose 1-phosphate + Amylose(n) <=> Orthophosphate + Amylose(n+2) (R09994, EC 2.4.99.16). Catalysed by starch synthase (maltosyl-transferring): IAG44_11935.
* Cellulose => Cellobiose. Cellulose + H2O <=> Cellulose + Cellobiose (R02886, EC 3.2.1.91). Catalysed by cellulose 1,4-beta-cellobiosidase: IAG44_07170.
* Cellobiose => D-Glucose. Cellobiose + H2O <=> 2 D-Glucose (R00306, EC 3.2.1.21). Catalysed by beta-glucosidase: IAG44_19600, IAG44_34020, IAG44_37630, IAG44_03030, IAG44_10740, IAG44_15945; beta-glucosidase: IAG44_19570, IAG44_25940, IAG44_27545.
* 6-Phospho-beta-D-glucosyl-(1,4)-D-glucose => D-Glucose 6-phosphate + D-Glucose. 6-Phospho-beta-D-glucosyl-(1,4)-D-glucose + H2O <=> D-Glucose + D-Glucose 6-phosphate (R00839, EC 3.2.1.86). Catalysed by 6-phospho-beta-glucosidase: IAG44_06600.
* Cellulose => Cellodextrin. Cellulose + H2O <=> Cellulose + Cellodextrin (R11307, EC 3.2.1.4). Catalysed by endoglucanase: IAG44_20055, IAG44_23080, IAG44_36885, IAG44_41830, IAG44_00700, IAG44_12095.
* Cellodextrin => Cellobiose + D-Glucose. Cellodextrin + (n-2) H2O <=> (n-2) D-Glucose + Cellobiose (R02887, EC 3.2.1.21). Catalysed by beta-glucosidase: IAG44_19600, IAG44_34020, IAG44_37630, IAG44_03030, IAG44_10740, IAG44_15945; beta-glucosidase: IAG44_19570, IAG44_25940, IAG44_27545.
* Cellodextrin <=> Cellobiose (R11308, EC 3.2.1.4, 3.2.1.91). Catalysed by endoglucanase: IAG44_20055, IAG44_23080, IAG44_36885, IAG44_41830, IAG44_00700, IAG44_12095; cellulose 1,4-beta-cellobiosidase: IAG44_07170.
* Starch <=> Dextrin + Maltose (R02112, EC 3.2.1.1). Catalysed by alpha-amylase: IAG44_29010; maltose alpha-D-glucosyltransferase / alpha-amylase: treS (IAG44_11940).
* Maltose => D-Glucose. Maltose + H2O <=> 2 D-Glucose (R00028, EC 3.2.1.20). Catalysed by alpha-glucosidase: IAG44_29005, IAG44_33590.
* Maltose <=> alpha,alpha-Trehalose (R01557, EC 5.4.99.16). Catalysed by maltose alpha-D-glucosyltransferase / alpha-amylase: treS.
* Maltose => Maltose 6'-phosphate. Protein N(pi)-phospho-L-histidine + Maltose <=> Protein histidine + Maltose 6'-phosphate (R04111, EC 2.7.1.208). Catalysed by sugar PTS system EIIA component: IAG44_33620.
* Maltose => D-Glucose + Amylose. Amylose + n D-Glucose <=> n Maltose (R05196, EC 2.4.1.25). Catalysed by 4-alpha-glucanotransferase: malQ.
* Maltose => alpha-Maltose 1-phosphate. ATP + Maltose <=> ADP + alpha-Maltose 1-phosphate (R09945, EC 2.7.1.175). Catalysed by maltokinase: IAG44_11945.
* Maltodextrin => Maltose. Maltodextrin + H2O <=> Maltose (R11262, EC 3.2.1.1). Catalysed by alpha-amylase: IAG44_29010; maltose alpha-D-glucosyltransferase / alpha-amylase: treS.
* Sucrose => D-Glucose + D-Fructose. Sucrose + H2O <=> D-Fructose + D-Glucose (R00801, EC 3.2.1.20). Catalysed by alpha-glucosidase: IAG44_29005, IAG44_33590.
* D-Fructose => D-Fructose 6-phosphate. ATP + D-Fructose <=> ADP + D-Fructose 6-phosphate (R00760, EC 2.7.1.4). Catalysed by fructokinase: IAG44_30530, IAG44_38525.
* Sucrose => Levan + D-Glucose. D-Glucose + Levan <=> Sucrose + Levan (R05140, EC 2.4.1.10). Catalysed by levansucrase: IAG44_00865.
* beta-D-Glucoside => D-Glucose. beta-D-Glucoside + H2O <=> D-Glucose + ROH (R03527, EC 3.2.1.21). Catalysed by beta-glucosidase: IAG44_19600, IAG44_34020, IAG44_37630, IAG44_03030, IAG44_10740, IAG44_15945; beta-glucosidase: IAG44_19570, IAG44_25940, IAG44_27545.
